Arrdc4
Organism: Mus musculus (translated from human by orthology)
Identifier: A0A0B4J1F4
Protein name: Arrestin domain-containing protein 4

Regulation collected from pathway and interaction resources:
- Signalling regulators without a cited paper, each activates Arrdc4: Pak1 [Wang]
- Ar (Androgen receptor) regulates transcription of Arrdc4 [HTRIdb; PMID 20610535]
- Gata2 (Endothelial transcription factor GATA-2) induces transcription of Arrdc4 [DoRothEA-A, HOCOMOCO, ORegAnno, DoRothEA confidence A; PMID 22951020]